Quorum sensing - Nocardioides mesophilus
KEGG pathway nmes02024
Organism: Nocardioides mesophilus (Prokaryotes > Bacteria > Actinomycetota > Nocardioides)
The steps and any description are KEGG's general ones. This genome's genes are matched to them by orthology.
Class: Cellular Processes > Cellular community - prokaryotes

Quorum sensing (QS) is a regulatory system that allows bacteria to share information about cell density and adjust gene expression accordingly. All QS bacteria produce and release chemical signal molecules called autoinducers (AIs) that increase in concentration as a function of cell density. The most commonly studied AIs belong to one of the following three categories: acylated homoserine lactones, also referred to as AI-1, used by Gram-negative bacteria; peptide signals, used by Gram-positive bacteria; and AI-2, used by both Gram-negative and Gram-positive bacteria. QS can be divided into at least 4 steps: production of AIs by the bacterial cell; release of AIs, either actively or passively, into the surrounding environment; recognition of AIs by specific receptors; and leading to changes in gene regulation once they exceed a threshold concentration. The processes controlled by QS include virulence, competence, conjugation, antibiotic production, motility, sporulation, and biofilm formation.

Genes:
  H9L09_14260: hypothetical protein [K03666]
  H9L09_08150: aminodeoxychorismate/anthranilate synthase component II [K01658; EC 4.1.3.27]
  H9L09_01075: 3-deoxy-7-phosphoheptulonate synthase class II [K01626; EC 2.5.1.54]
  H9L09_08155: phenazine-specific anthranilate synthase [K13063; EC 2.6.1.86]
  H9L09_14380: PhzF family phenazine biosynthesis protein [K06998; EC 5.3.3.17]
  H9L09_02105: glutamate decarboxylase [K01580; EC 4.1.1.15]
  tadA (H9L09_03790): Flp pilus assembly complex ATPase component TadA [K20527; EC 7.4.2.8]
  H9L09_00635: ABC transporter substrate-binding protein [K01999]
  H9L09_20505: ABC transporter substrate-binding protein [K01999]
  H9L09_20515: branched-chain amino acid ABC transporter permease [K01997]
  H9L09_00615: branched-chain amino acid ABC transporter permease [K01997]
  H9L09_20510: branched-chain amino acid ABC transporter permease [K01998]
  H9L09_00620: branched-chain amino acid ABC transporter permease [K01998]
  H9L09_00625: ABC transporter ATP-binding protein [K01995]
  H9L09_20525: ABC transporter ATP-binding protein [K01995]
  H9L09_00630: ABC transporter ATP-binding protein [K01996]
  H9L09_20520: ABC transporter ATP-binding protein [K01996]
  H9L09_10940: N-acyl homoserine lactonase family protein [K13075; EC 3.1.1.81]
  H9L09_15815: N-acyl homoserine lactonase family protein [K13075; EC 3.1.1.81]
  H9L09_17255: M4 family metallopeptidase [K20273]
  H9L09_08090: prealbumin-like fold domain-containing protein [K20276]
  H9L09_00180: long-chain fatty acid--CoA ligase [K01897; EC 6.2.1.3]
  H9L09_01270: long-chain fatty acid--CoA ligase [K01897; EC 6.2.1.3]
  H9L09_02475: long-chain fatty acid--CoA ligase [K01897; EC 6.2.1.3]
  H9L09_07450: long-chain fatty acid--CoA ligase [K01897; EC 6.2.1.3]
  H9L09_07835: AMP-binding protein [K01897; EC 6.2.1.3]
  H9L09_11450: AMP-binding protein [K01897; EC 6.2.1.3]
  H9L09_20500: long-chain fatty acid--CoA ligase [K01897; EC 6.2.1.3]
  H9L09_21075: AMP-binding protein [K01897; EC 6.2.1.3]
  H9L09_10305: Crp/Fnr family transcriptional regulator [K10914]
  ribD (H9L09_19260): bifunctional diaminohydroxyphosphoribosylaminopyrimidine deaminase/5-amino-6-(5-phosphoribosylamino)uracil reductase RibD [K11752; EC 3.5.4.26, 1.1.1.193]
  H9L09_05350: ABC transporter substrate-binding protein [K15580]
  H9L09_05360: ABC transporter permease [K15582]
  H9L09_05370: dipeptide ABC transporter ATP-binding protein [K10823]
  H9L09_01795: ABC transporter substrate-binding protein [K02035]
  H9L09_07680: ABC transporter substrate-binding protein [K02035]
  H9L09_07770: ABC transporter substrate-binding protein [K02035]
  H9L09_11880: hypothetical protein [K02035]
  H9L09_18085: ABC transporter substrate-binding protein [K02035]
  H9L09_18985: hypothetical protein [K02035]
  H9L09_01790: ABC transporter permease [K02033]
  H9L09_07675: ABC transporter permease [K02033]
  H9L09_07775: ABC transporter permease [K02033]
  H9L09_18060: ABC transporter permease [K02033]
  H9L09_18990: ABC transporter permease [K02033]
  H9L09_18980: ABC transporter permease [K02034]
  H9L09_07780: ABC transporter permease [K02034]
  H9L09_01785: ABC transporter permease [K02034]
  H9L09_07685: ABC transporter permease [K02034]
  H9L09_18055: ABC transporter permease [K02034]
  H9L09_07670: ABC transporter ATP-binding protein [K02031]
  H9L09_07785: ABC transporter ATP-binding protein [K02031]
  H9L09_18050: ABC transporter ATP-binding protein [K02031]
  H9L09_18995: ABC transporter ATP-binding protein [K02031]
  H9L09_19000: dipeptide ABC transporter ATP-binding protein [K02032]
  H9L09_01775: ABC transporter ATP-binding protein [K02032]
  secE (H9L09_12080): preprotein translocase subunit SecE [K03073]
  secG (H9L09_21200): preprotein translocase subunit SecG [K03075]
  secY (H9L09_12425): preprotein translocase subunit SecY [K03076]
  yajC (H9L09_18935): preprotein translocase subunit YajC [K03210]
  secA (H9L09_04060): preprotein translocase subunit SecA [K03070; EC 7.4.2.8]
  ftsY (H9L09_16690): signal recognition particle-docking protein FtsY [K03110]
  ffh (H9L09_16715): signal recognition particle protein [K03106; EC 3.6.5.4]
